Glutathione biosynthesis in Colletotrichum tofieldiae

Class: Sulfur metabolism. Proteins placed by automatic annotation (unreviewed entries).

Sub-pathway: glutathione from L-cysteine and L-glutamate
Step 2 of 2: glutathione synthase (EC 6.3.2.3). Genes: CT0861_04084 (A0A166MXH5)
  gamma-L-glutamyl-L-cysteine + glycine + ATP = glutathione + ADP + phosphate + H(+) [RHEA:13557]

Not placed at a step:
Other members. Genes: CT0861_02376 (A0A166PIP0)
